Pathway: Bacterial secretion system - Pectobacterium wasabiae
KEGG pathway pws03070
Organism: Pectobacterium wasabiae (Prokaryotes > Bacteria > Enterobacteria > Pectobacterium)
Genes are placed on KEGG's reference pathway by orthology. The organism may not use every step.
Class: Environmental Information Processing > Membrane transport

Gram-negative bacteria secrete a wide range of proteins whose functions include biogenesis of organelles, such as pilli and flagella, nutrient acquisition, virulence, and efflux of drugs and other toxins. Six distinct secretion systems have been shown to mediate protein export through the inner and outer membranes of Gram-negative bacteria. These pathways are highly conserved throughout the Gram-negative bacterial species. In Gram-positive bacteria, secreted proteins are commonly translocated across the single membrane by the Sec pathway or the two-arginine (Tat) pathway.

## Genes
- A7983_09770: outer membrane channel protein TolC [K12340]
- A7983_01390: pullulanase [K02465]
- A7983_01375: type II secretion system protein GspC [K02452]
- A7983_01360: type II secretion system protein GspF [K02455]
- A7983_01355: type II secretion system protein GspG [K02456]
- A7983_01350: type II secretion system protein GspH [K02457]
- A7983_01345: type II secretion system protein GspI [K02458]
- A7983_01340: type II secretion system protein GspJ [K02459]
- A7983_01335: type II secretion protein K [K02460]
- A7983_01330: type II secretion system protein GspL [K02461]
- A7983_01325: type II secretion protein M [K02462]
- A7983_01365: type II secretion system protein GspE [K02454; EC 7.4.2.8]
- A7983_01320: prepilin peptidase [K02464; EC 3.4.23.43, 2.1.1.-]
- A7983_14245: protein-export membrane protein SecD [K03072]
- A7983_14250: protein-export membrane protein SecF [K03074]
- A7983_06445: preprotein translocase subunit SecE [K03073]
- A7983_11510: preprotein translocase subunit SecG [K03075]
- A7983_05030: preprotein translocase subunit SecY [K03076]
- A7983_14240: preprotein translocase subunit YajC [K03210]
- A7983_07450: membrane protein insertase YidC [K03217]
- A7983_03875: preprotein translocase subunit SecA [K03070; EC 7.4.2.8]
- A7983_03880: SecA regulator SecM [K13301]
- A7983_06970: signal recognition particle-docking protein FtsY [K03110]
- A7983_08745: protein-export chaperone SecB [K03071]
- A7983_13010: signal recognition particle protein [K03106; EC 3.6.5.4]
- A7983_09190: preprotein translocase subunit TatA [K03116]
- A7983_09195: twin arginine-targeting protein translocase TatB [K03117]
- A7983_09200: twin arginine-targeting protein translocase TatC [K03118]
- A7983_14925: preprotein translocase subunit TatA [K03425]
- A7983_22745: transglycosylase [K03194]
- A7983_22750: conjugal transfer protein [K03197]
- A7983_22760: type IV secretion system protein VirB5 [K03200]
- A7983_22775: P-type conjugative transfer protein VirB9 [K03204]
- A7983_22765: conjugal transfer protein TrbL [K03201]
- A7983_22770: hypothetical protein [K03203]
- A7983_22780: hypothetical protein [K03195]
- A7983_22755: ATPase [K03199; EC 7.4.2.8]
- A7983_22785: P-type DNA transfer ATPase VirB11 [K03196; EC 7.4.2.8]
- A7983_06790: type VI secretion protein VgrG [K11904]
- A7983_02785: type VI secretion protein Vgr [K11904]
- A7983_13315: type VI secretion protein VgrG [K11904]
- A7983_09875: type VI secretion protein VgrG [K11904]
- A7983_09125: type VI secretion protein VgrG [K11904]
- A7983_21260: type VI secretion protein VgrG [K11904]
- A7983_19560: type IV secretion protein Rhs [K11904]
- A7983_19590: ImpA family type VI secretion-associated protein [K11904]
- A7983_07130: hypothetical protein [K11903]
- A7983_09870: hypothetical protein [K11903]
- A7983_09130: hypothetical protein [K11903]
- A7983_21265: hypothetical protein [K11903]
- A7983_19645: hypothetical protein [K11903]
- A7983_04100: hypothetical protein [K11903]
- A7983_19685: type VI secretion system-associated lipoprotein [K11906]
- A7983_12755: type VI secretion system-associated lipoprotein [K11906]
- A7983_19670: type VI secretion system protein ImpL [K11891]
- A7983_12790: type VI secretion protein IcmF [K11891]
- A7983_19675: hypothetical protein [K11892]
- A7983_12765: type IV secretion protein DotU [K11892]
- A7983_19600: ClpV1 family T6SS ATPase [K11907]
- A7983_12770: ClpV1 family T6SS ATPase [K11907]
- A7983_10380: serine/threonine protein kinase [K11912; EC 2.7.11.1]
